Regulon: glysoja_012686 targets (part 1 of 2)
Species: Glycine soja
Database: PlantRegMap
Method: promoter scan with the factor's binding motif, no further support

Genes with the motif in their promoter (2727):
glysoja_043093 glysoja_025761 glysoja_042047 glysoja_037166 glysoja_048087 glysoja_004249 glysoja_038347 glysoja_019910 glysoja_033500 glysoja_027184 glysoja_040109 glysoja_026173 glysoja_010326 glysoja_035321 glysoja_020867 glysoja_048652 glysoja_037712 glysoja_032834 glysoja_027909 glysoja_008904 glysoja_014880 glysoja_031438 glysoja_047275 glysoja_036185 glysoja_005446
glysoja_003973 glysoja_018236 glysoja_012139 glysoja_028316 glysoja_009032 glysoja_035366 glysoja_047324 glysoja_002086 glysoja_022889 glysoja_042795 glysoja_048589 glysoja_043255 glysoja_029291 glysoja_016933 glysoja_012576 glysoja_026866 glysoja_011949 glysoja_030257 glysoja_045332 glysoja_025836 glysoja_028866 glysoja_017498 glysoja_011703 glysoja_005271 glysoja_014526
glysoja_031628 glysoja_026216 glysoja_003821 glysoja_046880 glysoja_025590 glysoja_021432 glysoja_026589 glysoja_005493 glysoja_016283 glysoja_026857 glysoja_022961 glysoja_023949 glysoja_025617 glysoja_046153 glysoja_012887 glysoja_009080 glysoja_027980 glysoja_043277 glysoja_042670 glysoja_017047 glysoja_027718 glysoja_035863 glysoja_013452 glysoja_032375 glysoja_045910
glysoja_047209 glysoja_044698 glysoja_022248 glysoja_032816 glysoja_017119 glysoja_021752 glysoja_005571 glysoja_025663 glysoja_000765 glysoja_036373 glysoja_042427 glysoja_036617 glysoja_020208 glysoja_032812 glysoja_002496 glysoja_008340 glysoja_018643 glysoja_031262 glysoja_015961 glysoja_025566 glysoja_045202 glysoja_004235 glysoja_025909 glysoja_019770 glysoja_022910
glysoja_023649 glysoja_036158 glysoja_008227 glysoja_029038 glysoja_040806 glysoja_039183 glysoja_014839 glysoja_028260 glysoja_002005 glysoja_014990 glysoja_007859 glysoja_013767 glysoja_033436 glysoja_000086 glysoja_045828 glysoja_047536 glysoja_023691 glysoja_047887 glysoja_025143 glysoja_031036 glysoja_014026 glysoja_007337 glysoja_043011 glysoja_031901 glysoja_002001
glysoja_005604 glysoja_029889 glysoja_035510 glysoja_026157 glysoja_031030 glysoja_007706 glysoja_007882 glysoja_048378 glysoja_000769 glysoja_006927 glysoja_040669 glysoja_029738 glysoja_037822 glysoja_015156 glysoja_039583 glysoja_005845 glysoja_002700 glysoja_007747 glysoja_033748 glysoja_041997 glysoja_032701 glysoja_046810 glysoja_003826 glysoja_008329 glysoja_044635
glysoja_000705 glysoja_014044 glysoja_028032 glysoja_002866 glysoja_039211 glysoja_011529 glysoja_001545 glysoja_042386 glysoja_041590 glysoja_022799 glysoja_036370 glysoja_001647 glysoja_031099 glysoja_039823 glysoja_031722 glysoja_014739 glysoja_005160 glysoja_020649 glysoja_021286 glysoja_039835 glysoja_050204 glysoja_042994 glysoja_009960 glysoja_001593 glysoja_005181
glysoja_035916 glysoja_011523 glysoja_032156 glysoja_037478 glysoja_001542 glysoja_025207 glysoja_010812 glysoja_045268 glysoja_014189 glysoja_021961 glysoja_014152 glysoja_038915 glysoja_025094 glysoja_020144 glysoja_014062 glysoja_038705 glysoja_013178 glysoja_045207 glysoja_043789 glysoja_027740 glysoja_034695 glysoja_020934 glysoja_010020 glysoja_012467 glysoja_019643
glysoja_033752 glysoja_035607 glysoja_004903 glysoja_034676 glysoja_017324 glysoja_044233 glysoja_021787 glysoja_047252 glysoja_044000 glysoja_009949 glysoja_026816 glysoja_021388 glysoja_042874 glysoja_013088 glysoja_040710 glysoja_019681 glysoja_027015 glysoja_018434 glysoja_039507 glysoja_016531 glysoja_002439 glysoja_041048 glysoja_002510 glysoja_030859 glysoja_014670
glysoja_030377 glysoja_027082 glysoja_029644 glysoja_010884 glysoja_003837 glysoja_030621 glysoja_016700 glysoja_030895 glysoja_005925 glysoja_015917 glysoja_023573 glysoja_026561 glysoja_045660 glysoja_037054 glysoja_046268 glysoja_048046 glysoja_019548 glysoja_003790 glysoja_016241 glysoja_024483 glysoja_016985 glysoja_029896 glysoja_036928 glysoja_042574 glysoja_016035
glysoja_031127 glysoja_024419 glysoja_016312 glysoja_044724 glysoja_037524 glysoja_036909 glysoja_036856 glysoja_027093 glysoja_044266 glysoja_017169 glysoja_026108 glysoja_015616 glysoja_042037 glysoja_011951 glysoja_006692 glysoja_047247 glysoja_041073 glysoja_010836 glysoja_011343 glysoja_014366 glysoja_045447 glysoja_002500 glysoja_043366 glysoja_000776 glysoja_005402
glysoja_020610 glysoja_008129 glysoja_044200 glysoja_015126 glysoja_033679 glysoja_015857 glysoja_044247 glysoja_046877 glysoja_036413 glysoja_010723 glysoja_036833 glysoja_035739 glysoja_000093 glysoja_041949 glysoja_038198 glysoja_016660 glysoja_047734 glysoja_044826 glysoja_009863 glysoja_023413 glysoja_036186 glysoja_029725 glysoja_017974 glysoja_020380 glysoja_021492
glysoja_015791 glysoja_021488 glysoja_017730 glysoja_041685 glysoja_020358 glysoja_030683 glysoja_016378 glysoja_043434 glysoja_012095 glysoja_040930 glysoja_023823 glysoja_049603 glysoja_026807 glysoja_040935 glysoja_030250 glysoja_028354 glysoja_029560 glysoja_020338 glysoja_003351 glysoja_012259 glysoja_047235 glysoja_024757 glysoja_033648 glysoja_014059 glysoja_040422
glysoja_026673 glysoja_050042 glysoja_000241 glysoja_012680 glysoja_017316 glysoja_037733 glysoja_023203 glysoja_025182 glysoja_034985 glysoja_024702 glysoja_036422 glysoja_046826 glysoja_043511 glysoja_013883 glysoja_046718 glysoja_033578 glysoja_025802 glysoja_035970 glysoja_045323 glysoja_044383 glysoja_034836 glysoja_040730 glysoja_049432 glysoja_001758 glysoja_019824
glysoja_000972 glysoja_028906 glysoja_019273 glysoja_039668 glysoja_011442 glysoja_011582 glysoja_040016 glysoja_001063 glysoja_019527 glysoja_041106 glysoja_019155 glysoja_001251 glysoja_026727 glysoja_008102 glysoja_018315 glysoja_048050 glysoja_015283 glysoja_030572 glysoja_002935 glysoja_032593 glysoja_032396 glysoja_000680 glysoja_024384 glysoja_011581 glysoja_034162
glysoja_031797 glysoja_016762 glysoja_015412 glysoja_003741 glysoja_035334 glysoja_014345 glysoja_045245 glysoja_044697 glysoja_043008 glysoja_042057 glysoja_015335 glysoja_027964 glysoja_020872 glysoja_026344 glysoja_021681 glysoja_045664 glysoja_048870 glysoja_011738 glysoja_038031 glysoja_030172 glysoja_044259 glysoja_002451 glysoja_046984 glysoja_033030 glysoja_047116
glysoja_047759 glysoja_037649 glysoja_024892 glysoja_008991 glysoja_002328 glysoja_039984 glysoja_040338 glysoja_040101 glysoja_016472 glysoja_000079 glysoja_014798 glysoja_028610 glysoja_028208 glysoja_035165 glysoja_026668 glysoja_025299 glysoja_025818 glysoja_018491 glysoja_030731 glysoja_045614 glysoja_036875 glysoja_040056 glysoja_035138 glysoja_023847 glysoja_048746
glysoja_039980 glysoja_000603 glysoja_015668 glysoja_023876 glysoja_027372 glysoja_048686 glysoja_000910 glysoja_017836 glysoja_017719 glysoja_038517 glysoja_042277 glysoja_024984 glysoja_015264 glysoja_038797 glysoja_042901 glysoja_037438 glysoja_011739 glysoja_009605 glysoja_013301 glysoja_009014 glysoja_043002 glysoja_033256 glysoja_001401 glysoja_024184 glysoja_032340
glysoja_044563 glysoja_000363 glysoja_034357 glysoja_030080 glysoja_002268 glysoja_017486 glysoja_007406 glysoja_028602 glysoja_010825 glysoja_001458 glysoja_041277 glysoja_005207 glysoja_019032 glysoja_045737 glysoja_006014 glysoja_043854 glysoja_040313 glysoja_021847 glysoja_050304 glysoja_043139 glysoja_044225 glysoja_044062 glysoja_039684 glysoja_017718 glysoja_040067
glysoja_007308 glysoja_031819 glysoja_036649 glysoja_002329 glysoja_009079 glysoja_025236 glysoja_000786 glysoja_013050 glysoja_020017 glysoja_043212 glysoja_044070 glysoja_015593 glysoja_026294 glysoja_013020 glysoja_042903 glysoja_030703 glysoja_035171 glysoja_043472 glysoja_014146 glysoja_037711 glysoja_008548 glysoja_011899 glysoja_006953 glysoja_040318 glysoja_000170
glysoja_041413 glysoja_043442 glysoja_017096 glysoja_045673 glysoja_028657 glysoja_033292 glysoja_039658 glysoja_040945 glysoja_042033 glysoja_045469 glysoja_004966 glysoja_002056 glysoja_009138 glysoja_018770 glysoja_019795 glysoja_010296 glysoja_049865 glysoja_025079 glysoja_038819 glysoja_031866 glysoja_044425 glysoja_015736 glysoja_020183 glysoja_024462 glysoja_043639
glysoja_030452 glysoja_032830 glysoja_020585 glysoja_009497 glysoja_024820 glysoja_013391 glysoja_038044 glysoja_005082 glysoja_030563 glysoja_035344 glysoja_048831 glysoja_012719 glysoja_049213 glysoja_031395 glysoja_004131 glysoja_000298 glysoja_027856 glysoja_043823 glysoja_028516 glysoja_019035 glysoja_041825 glysoja_018207 glysoja_024972 glysoja_028922 glysoja_030577
glysoja_009598 glysoja_014767 glysoja_050388 glysoja_042943 glysoja_018030 glysoja_020957 glysoja_000915 glysoja_032906 glysoja_008980 glysoja_043180 glysoja_042309 glysoja_043848 glysoja_029253 glysoja_049430 glysoja_010208 glysoja_030887 glysoja_028284 glysoja_035984 glysoja_005166 glysoja_042964 glysoja_039725 glysoja_008557 glysoja_046797 glysoja_037348 glysoja_048704
glysoja_006341 glysoja_042383 glysoja_036681 glysoja_047180 glysoja_009185 glysoja_003783 glysoja_021832 glysoja_001633 glysoja_005510 glysoja_043044 glysoja_020486 glysoja_045257 glysoja_045695 glysoja_025724 glysoja_014495 glysoja_016910 glysoja_000062 glysoja_028535 glysoja_003261 glysoja_003473 glysoja_011627 glysoja_030885 glysoja_020455 glysoja_021512 glysoja_025601
glysoja_044205 glysoja_022769 glysoja_017378 glysoja_032243 glysoja_039259 glysoja_035396 glysoja_023661 glysoja_022708 glysoja_023694 glysoja_023789 glysoja_028532 glysoja_022079 glysoja_016207 glysoja_028592 glysoja_034243 glysoja_026541 glysoja_020393 glysoja_023980 glysoja_037368 glysoja_012988 glysoja_043128 glysoja_034598 glysoja_018844 glysoja_003502 glysoja_040295
glysoja_029790 glysoja_038684 glysoja_031080 glysoja_006515 glysoja_006412 glysoja_021108 glysoja_026571 glysoja_007906 glysoja_042461 glysoja_043550 glysoja_025579 glysoja_045426 glysoja_009152 glysoja_040837 glysoja_009830 glysoja_024340 glysoja_019348 glysoja_037224 glysoja_017160 glysoja_020286 glysoja_004290 glysoja_014925 glysoja_046211 glysoja_011893 glysoja_010366
glysoja_006018 glysoja_021955 glysoja_000802 glysoja_044891 glysoja_020493 glysoja_002055 glysoja_009778 glysoja_016818 glysoja_003661 glysoja_017742 glysoja_012092 glysoja_010214 glysoja_034307 glysoja_025759 glysoja_031118 glysoja_016338 glysoja_019569 glysoja_024174 glysoja_019879 glysoja_010627 glysoja_005933 glysoja_017336 glysoja_028214 glysoja_050005 glysoja_041263
glysoja_016696 glysoja_016943 glysoja_024542 glysoja_009966 glysoja_040912 glysoja_024058 glysoja_046716 glysoja_014801 glysoja_008272 glysoja_020403 glysoja_027515 glysoja_043014 glysoja_003866 glysoja_041318 glysoja_000294 glysoja_046539 glysoja_012564 glysoja_040292 glysoja_009701 glysoja_009222 glysoja_041120 glysoja_001902 glysoja_038217 glysoja_018374 glysoja_030960
glysoja_019654 glysoja_038182 glysoja_023274 glysoja_036171 glysoja_019920 glysoja_042919 glysoja_021684 glysoja_011800 glysoja_040739 glysoja_015410 glysoja_015097 glysoja_000893 glysoja_035237 glysoja_026724 glysoja_016669 glysoja_044580 glysoja_036700 glysoja_033245 glysoja_048183 glysoja_048891 glysoja_046318 glysoja_043989 glysoja_021226 glysoja_015712 glysoja_017267
glysoja_041488 glysoja_021476 glysoja_004603 glysoja_043603 glysoja_038954 glysoja_013129 glysoja_038588 glysoja_047628 glysoja_001032 glysoja_048188 glysoja_017067 glysoja_009586 glysoja_047341 glysoja_029468 glysoja_045575 glysoja_043194 glysoja_037950 glysoja_044758 glysoja_024230 glysoja_043502 glysoja_000823 glysoja_034579 glysoja_024642 glysoja_031584 glysoja_010253
glysoja_016869 glysoja_040200 glysoja_034949 glysoja_046028 glysoja_046261 glysoja_023981 glysoja_049634 glysoja_007492 glysoja_034595 glysoja_024816 glysoja_014989 glysoja_028670 glysoja_040102 glysoja_037794 glysoja_039958 glysoja_016783 glysoja_045990 glysoja_019662 glysoja_009231 glysoja_044353 glysoja_000813 glysoja_048235 glysoja_045690 glysoja_015595 glysoja_009557
glysoja_034809 glysoja_006949 glysoja_029842 glysoja_037401 glysoja_034797 glysoja_019579 glysoja_041197 glysoja_030922 glysoja_044015 glysoja_019602 glysoja_035503 glysoja_037589 glysoja_048635 glysoja_007777 glysoja_028338 glysoja_029096 glysoja_043990 glysoja_041372 glysoja_031469 glysoja_004853 glysoja_018410 glysoja_003104 glysoja_034933 glysoja_005777 glysoja_019850
glysoja_022442 glysoja_035650 glysoja_009020 glysoja_004870 glysoja_034404 glysoja_044558 glysoja_008920 glysoja_024048 glysoja_005280 glysoja_008079 glysoja_035936 glysoja_037566 glysoja_004984 glysoja_008761 glysoja_011438 glysoja_019692 glysoja_028196 glysoja_043392 glysoja_030832 glysoja_007013 glysoja_021013 glysoja_007595 glysoja_030003 glysoja_005686 glysoja_038516
glysoja_042907 glysoja_041688 glysoja_044607 glysoja_017621 glysoja_003225 glysoja_033593 glysoja_004337 glysoja_017329 glysoja_025776 glysoja_024964 glysoja_004933 glysoja_035298 glysoja_047052 glysoja_041312 glysoja_019458 glysoja_031315 glysoja_004193 glysoja_023163 glysoja_015703 glysoja_018160 glysoja_043683 glysoja_041421 glysoja_040014 glysoja_021232 glysoja_035893
glysoja_030751 glysoja_019580 glysoja_040990 glysoja_022768 glysoja_036430 glysoja_021063 glysoja_006036 glysoja_018422 glysoja_002879 glysoja_039096 glysoja_009359 glysoja_007917 glysoja_033153 glysoja_015087 glysoja_047373 glysoja_008739 glysoja_026514 glysoja_034737 glysoja_037148 glysoja_035808 glysoja_022685 glysoja_047723 glysoja_038197 glysoja_029448 glysoja_040917
glysoja_024391 glysoja_044165 glysoja_029598 glysoja_014732 glysoja_043286 glysoja_040731 glysoja_007321 glysoja_025463 glysoja_037719 glysoja_039812 glysoja_015116 glysoja_012822 glysoja_010940 glysoja_022402 glysoja_024146 glysoja_019520 glysoja_030827 glysoja_025537 glysoja_008406 glysoja_043868 glysoja_030310 glysoja_049790 glysoja_048437 glysoja_029401 glysoja_040901
glysoja_028976 glysoja_033815 glysoja_039541 glysoja_004760 glysoja_000693 glysoja_043769 glysoja_014389 glysoja_005616 glysoja_013860 glysoja_044682 glysoja_047494 glysoja_045465 glysoja_043023 glysoja_017471 glysoja_012929 glysoja_045799 glysoja_031229 glysoja_012407 glysoja_022724 glysoja_017573 glysoja_038671 glysoja_004480 glysoja_002054 glysoja_005555 glysoja_002196
glysoja_050118 glysoja_020130 glysoja_043273 glysoja_036906 glysoja_015330 glysoja_044076 glysoja_038191 glysoja_046220 glysoja_024559 glysoja_007981 glysoja_035981 glysoja_003461 glysoja_042411 glysoja_003680 glysoja_031886 glysoja_040087 glysoja_013496 glysoja_030651 glysoja_033963 glysoja_004680 glysoja_011757 glysoja_037488 glysoja_049468 glysoja_014121 glysoja_021610
glysoja_033676 glysoja_013102 glysoja_033273 glysoja_018965 glysoja_034687 glysoja_045298 glysoja_003403 glysoja_036001 glysoja_011602 glysoja_001275 glysoja_034810 glysoja_034210 glysoja_043297 glysoja_013087 glysoja_001094 glysoja_044536 glysoja_050327 glysoja_014672 glysoja_032302 glysoja_016989 glysoja_036227 glysoja_034334 glysoja_013474 glysoja_024548 glysoja_018657
glysoja_004116 glysoja_014140 glysoja_031862 glysoja_011488 glysoja_014250 glysoja_021855 glysoja_011135 glysoja_036807 glysoja_030536 glysoja_034174 glysoja_047998 glysoja_016863 glysoja_012718 glysoja_009039 glysoja_023210 glysoja_047231 glysoja_023811 glysoja_006599 glysoja_028359 glysoja_037729 glysoja_042859 glysoja_002799 glysoja_003198 glysoja_050251 glysoja_002901
glysoja_027408 glysoja_042777 glysoja_049931 glysoja_014316 glysoja_019875 glysoja_025680 glysoja_003118 glysoja_006474 glysoja_030107 glysoja_031863 glysoja_003043 glysoja_048191 glysoja_047642 glysoja_003224 glysoja_024724 glysoja_041473 glysoja_025400 glysoja_023628 glysoja_024370 glysoja_000797 glysoja_027540 glysoja_021058 glysoja_015821 glysoja_030986 glysoja_031074
glysoja_027953 glysoja_008863 glysoja_012148 glysoja_040477 glysoja_027976 glysoja_016753 glysoja_018903 glysoja_006883 glysoja_018283 glysoja_004433 glysoja_031093 glysoja_044182 glysoja_031609 glysoja_001158 glysoja_005384 glysoja_003924 glysoja_011813 glysoja_002795 glysoja_012102 glysoja_025067 glysoja_044287 glysoja_041533 glysoja_030692 glysoja_026792 glysoja_026743
glysoja_037463 glysoja_044905 glysoja_010659 glysoja_047865 glysoja_007462 glysoja_014273 glysoja_044334 glysoja_027328 glysoja_009820 glysoja_014025 glysoja_041297 glysoja_034227 glysoja_000067 glysoja_049167 glysoja_031680 glysoja_012427 glysoja_010885 glysoja_018624 glysoja_008381 glysoja_046855 glysoja_028759 glysoja_040745 glysoja_014618 glysoja_043794 glysoja_046344
glysoja_005867 glysoja_044124 glysoja_005654 glysoja_029288 glysoja_033437 glysoja_039018 glysoja_021047 glysoja_034578 glysoja_018785 glysoja_007952 glysoja_046426 glysoja_000646 glysoja_018940 glysoja_003470 glysoja_013787 glysoja_009686 glysoja_022124 glysoja_031413 glysoja_029000 glysoja_020756 glysoja_003075 glysoja_043159 glysoja_042074 glysoja_008778 glysoja_031667
glysoja_044323 glysoja_015230 glysoja_023268 glysoja_008556 glysoja_018865 glysoja_016646 glysoja_006634 glysoja_004645 glysoja_035118 glysoja_010675 glysoja_016521 glysoja_045440 glysoja_028161 glysoja_003367 glysoja_018811 glysoja_042075 glysoja_019491 glysoja_031701 glysoja_006155 glysoja_004594 glysoja_026325 glysoja_007224 glysoja_003909 glysoja_035796 glysoja_033442
glysoja_047600 glysoja_011037 glysoja_042055 glysoja_015421 glysoja_047383 glysoja_047369 glysoja_044646 glysoja_031041 glysoja_033519 glysoja_021204 glysoja_000193 glysoja_019361 glysoja_035380 glysoja_034556 glysoja_003820 glysoja_041399 glysoja_008550 glysoja_047325 glysoja_049130 glysoja_036472 glysoja_024233 glysoja_006187 glysoja_047974 glysoja_048850 glysoja_044118
glysoja_025777 glysoja_005477 glysoja_013379 glysoja_036419 glysoja_048954 glysoja_014622 glysoja_015711 glysoja_011889 glysoja_029338 glysoja_044686 glysoja_050336 glysoja_029981 glysoja_027906 glysoja_043103 glysoja_009977 glysoja_046750 glysoja_043078 glysoja_044807 glysoja_035470 glysoja_018214 glysoja_015200 glysoja_020597 glysoja_047941 glysoja_038787 glysoja_001462
glysoja_043533 glysoja_029616 glysoja_004571 glysoja_025271 glysoja_022099 glysoja_015320 glysoja_002895 glysoja_010678 glysoja_020422 glysoja_036771 glysoja_014867 glysoja_050229 glysoja_029173 glysoja_013049 glysoja_014875 glysoja_013762 glysoja_016771 glysoja_005631 glysoja_015773 glysoja_036712 glysoja_016357 glysoja_024822 glysoja_039641 glysoja_027751 glysoja_032233
glysoja_013655 glysoja_037172 glysoja_017914 glysoja_035108 glysoja_008375 glysoja_030828 glysoja_007389 glysoja_011758 glysoja_021107 glysoja_007538 glysoja_038914 glysoja_029571 glysoja_000994 glysoja_020671 glysoja_023031 glysoja_041074 glysoja_030072 glysoja_006213 glysoja_028595 glysoja_043564 glysoja_022471 glysoja_041968 glysoja_017243 glysoja_003601 glysoja_022722
glysoja_036268 glysoja_027893 glysoja_043837 glysoja_037919 glysoja_041337 glysoja_031231 glysoja_040088 glysoja_016765 glysoja_021103 glysoja_004286 glysoja_031995 glysoja_010220 glysoja_028330 glysoja_008439 glysoja_032896 glysoja_020641 glysoja_017713 glysoja_030444 glysoja_046206 glysoja_043176 glysoja_039328 glysoja_003540 glysoja_036436 glysoja_032256 glysoja_003062
glysoja_011815 glysoja_000299 glysoja_022294 glysoja_046198 glysoja_043052 glysoja_008495 glysoja_033610 glysoja_008669 glysoja_020627 glysoja_013398 glysoja_032547 glysoja_045959 glysoja_021020 glysoja_005474 glysoja_020048 glysoja_041402 glysoja_001341 glysoja_048676 glysoja_027614 glysoja_001553 glysoja_046605 glysoja_011906 glysoja_016766 glysoja_040034 glysoja_031101
glysoja_028448 glysoja_018984 glysoja_043007 glysoja_001456 glysoja_024876 glysoja_030944 glysoja_031160 glysoja_004806 glysoja_036970 glysoja_041569 glysoja_031366 glysoja_042186 glysoja_032141 glysoja_014297 glysoja_039356 glysoja_015157 glysoja_046795 glysoja_039773 glysoja_000714 glysoja_049287 glysoja_041033 glysoja_011763 glysoja_016961 glysoja_017778 glysoja_028650
glysoja_044532 glysoja_005196 glysoja_015837 glysoja_024869 glysoja_010011 glysoja_010215 glysoja_026687 glysoja_016044 glysoja_048164 glysoja_029948 glysoja_043211 glysoja_037844 glysoja_046630 glysoja_039567 glysoja_024516 glysoja_041836 glysoja_023068 glysoja_043764 glysoja_007367 glysoja_044619 glysoja_008968 glysoja_043179 glysoja_006670 glysoja_029546 glysoja_000318
glysoja_009936 glysoja_032197 glysoja_028867 glysoja_026372 glysoja_044199 glysoja_044405 glysoja_029863 glysoja_031144 glysoja_024450 glysoja_002246 glysoja_047956 glysoja_028055 glysoja_013853 glysoja_048643 glysoja_046078 glysoja_019668 glysoja_032501 glysoja_013179 glysoja_024032 glysoja_014581 glysoja_017216 glysoja_023682 glysoja_021725 glysoja_027231 glysoja_006330
glysoja_009054 glysoja_039837 glysoja_029467 glysoja_028804 glysoja_024021 glysoja_045645 glysoja_030642 glysoja_041993 glysoja_044672 glysoja_020976 glysoja_030296 glysoja_006160 glysoja_032839 glysoja_008373 glysoja_024063 glysoja_026587 glysoja_036710 glysoja_022474 glysoja_033755 glysoja_013420 glysoja_000203 glysoja_019858 glysoja_035240 glysoja_030762 glysoja_027457
